Lipid A biosynthesis in Parasphingopyxis algicola JCM 31719

Genome GCF_013378075.1 (Alphaproteobacteria); 2 of 9 orthologous groups present.

- KdsA, 3-deoxy-D-manno-octulosonic acid (KDO) 8-phosphate synthase (COG2877; EC 2.5.1.55): HFP57_RS00610 (WP_176867952.1, 277 aa)
  D-arabinose 5-phosphate + phosphoenolpyruvate + H2O = 3-deoxy-alpha-D-manno-2-octulosonate-8-phosphate + phosphate
- KdsB, CMP-2-keto-3-deoxyoctulosonic acid synthetase (COG1212; EC 2.7.7.38): HFP57_RS00615 (WP_246263236.1, 239 aa)
  3-deoxy-alpha-D-manno-oct-2-ulosonate + CTP = CMP-3-deoxy-beta-D-manno-octulosonate + diphosphate
Not found in this genome: LpxA (COG1043), LpxC (COG0774), LpxD (COG1044), LpxB (COG0763), LpxK (COG1663), KdtA (COG1519), LpxP (COG1560)
